CTP biosynthesis via de novo pathway in Beta vulgaris subsp. vulgaris

Class: Pyrimidine metabolism. Proteins placed by automatic annotation (unreviewed entries).

Other members. Genes: BVRB_2g031520 (A0A0J8D1U1)
